# Basal transcription factors - Cynara cardunculus var. scolymus (artichoke)
KEGG pathway ccav03022
Organism: Cynara cardunculus var. scolymus (artichoke) (Eukaryotes > Plants > Eudicots > Daisy family)
Derived from the reference map by orthology, which does not show that the pathway is active here.
Class: Genetic Information Processing > Transcription

Genes
- 112506414: transcription initiation factor IIA large subunit-like [K03122]
- 112512737: transcription initiation factor IIA large subunit-like [K03122]
- 112517766: transcription initiation factor IIA subunit 1-like [K03122]
- 112500722: transcription initiation factor IIA subunit 2 [K03123]
- 112512569: transcription initiation factor IIB-2 isoform X1 [K03124]
- 112520512: plant-specific TFIIB-related protein 1 [K03124]
- 112501184: TATA-box-binding protein isoform X1 [K03120]
- 112506955: TATA-box-binding protein-like isoform X1 [K03120]
- 112517140: TATA-box-binding protein isoform X1 [K03120]
- 112521574: TATA-box-binding protein-like [K03120]
- 112521119: transcription initiation factor TFIID subunit 1 isoform X1 [K03125; EC 2.3.1.48, 2.7.11.1]
- 112501861: transcription initiation factor TFIID subunit 2 isoform X1 [K03128]
- 112519327: transcription initiation factor TFIID subunit 7 [K03132]
- 112504126: transcription initiation factor TFIID subunit 8-like [K14649]
- 112521501: transcription initiation factor TFIID subunit 8 [K14649]
- 112515502: transcription initiation factor TFIID subunit 8-like [K14649]
- 112528108: transcription initiation factor TFIID subunit 8-like [K14649]
- 112520614: transcription initiation factor TFIID subunit 10 [K03134]
- LOC112529216 (112529216): transcription initiation factor TFIID subunit 5 isoform X1 [K03130]
- 112526496: transcription initiation factor TFIID subunit 4b-like isoform X1 [K03129]
- 112522099: transcription initiation factor TFIID subunit 12 isoform X1 [K03126]
- 112511770: transcription initiation factor TFIID subunit 12b isoform X1 [K03126]
- 112506468: transcription initiation factor TFIID subunit 6-like [K03131]
- 112517006: transcription initiation factor TFIID subunit 6 isoform X1 [K03131]
- 112515602: transcription initiation factor TFIID subunit 9 [K03133]
- 112499698: transcription initiation factor TFIID subunit 11-like [K03135]
- 112523958: transcription initiation factor TFIID subunit 11-like [K03135]
- 112513600: transcription initiation factor TFIID subunit 13 isoform X1 [K03127]
- 112521050: transcription initiation factor IIE subunit alpha [K03136]
- 112502574: general transcription factor IIE subunit 2-like [K03137]
- 112505712: general transcription factor IIE subunit 2-like [K03137]
- 112501822: transcription initiation factor IIF subunit alpha isoform X1 [K03138]
- 112524753: general transcription factor IIF subunit 2 [K03139; EC 5.6.2.-]
- 112511240: transcription initiation factor IIF subunit beta [K03139; EC 5.6.2.-]
- 112514028: general transcription and DNA repair factor IIH subunit TFB1-1-like isoform X1 [K03141]
- LOC112520761 (112520761): general transcription factor IIH subunit 2 [K03142]
- 112513614: general transcription and DNA repair factor IIH subunit TFB4 [K03143]
- 112523203: general transcription and DNA repair factor IIH subunit TFB2 [K03144]
- 112527292: general transcription and DNA repair factor IIH helicase subunit XPB1 [K10843; EC 5.6.2.4]
- 112518729: general transcription and DNA repair factor IIH helicase subunit XPD [K10844; EC 5.6.2.3]
- 112521546: general transcription and DNA repair factor IIH subunit TFB5 [K10845]
- 112524576: cyclin-dependent kinase D-1 isoform X1 [K02202; EC 2.7.11.22, 2.7.11.23]
- 112500857: uncharacterized protein LOC112500857 [K10842]
- 112507248: cyclin-H1-1 [K06634]

Related pathways
- RNA polymerase; Nucleotide excision repair
